Transport, Inner Membrane in Ferrithrix thermotolerans DSM 19514
Subsystem of EMBL GEMs Ferrithrix thermotolerans DSM 19514, a genome-scale metabolic model of Ferrithrix thermotolerans DSM 19514. It holds 75 reactions and 19 genes.
The model file names no subsystems; reactions are grouped by the subsystem or pathway that their identifiers have in BiGG, VMH, KEGG or MetaCyc, so a group may be only a fragment of its pathway.

1. 2-Acyl-sn-glycero-3-phosphatidate (n-C12:0) transporter via facilitated diffusion (periplasm)
   2-dodecanoyl-sn-glycerol 3-phosphate [periplasm] → 2-dodecanoyl-sn-glycerol 3-phosphate [cytosol]

2. 2-Acyl-sn-glycero-3-phosphatidate (n-C14:0) transporter via facilitated diffusion (periplasm)
   2-tetradecanoyl-sn-glycerol 3-phosphate [periplasm] → 2-tetradecanoyl-sn-glycerol 3-phosphate [cytosol]

3. 2-Acyl-sn-glycero-3-phosphatidate (n-C16:1) transporter via facilitated diffusion (periplasm)
   2-hexadec-9-enoyl-sn-glycerol 3-phosphate [periplasm] → 2-hexadec-9-enoyl-sn-glycerol 3-phosphate [cytosol]

4. 2-Acyl-sn-glycero-3-phosphatidate (n-C18:0) transporter via facilitated diffusion (periplasm)
   2-octadecanoyl-sn-glycerol 3-phosphate [periplasm] → 2-octadecanoyl-sn-glycerol 3-phosphate [cytosol]

5. 2-Acyl-sn-glycero-3-phosphatidate (n-C18:1) transporter via facilitated diffusion (periplasm)
   2-octadec-11-enoyl-sn-glycerol 3-phosphate [periplasm] → 2-octadec-11-enoyl-sn-glycerol 3-phosphate [cytosol]

6. 2-Acyl-sn-glycero-3-phosphoethanolamine (n-C12:0) transporter via facilitated diffusion (periplasm)
   2-Acyl-sn-glycero-3-phosphoethanolamine (n-C12:0) [periplasm] → 2-Acyl-sn-glycero-3-phosphoethanolamine (n-C12:0) [cytosol]

7. 2-Acyl-sn-glycero-3-phosphoethanolamine (n-C14:0) transporter via facilitated diffusion (periplasm)
   2-Acyl-sn-glycero-3-phosphoethanolamine (n-C14:0) [periplasm] → 2-Acyl-sn-glycero-3-phosphoethanolamine (n-C14:0) [cytosol]

8. 2-Acyl-sn-glycero-3-phosphoethanolamine (n-C14:1) transporter via facilitated diffusion (periplasm)
   2-Acyl-sn-glycero-3-phosphoethanolamine (n-C14:1) [periplasm] → 2-Acyl-sn-glycero-3-phosphoethanolamine (n-C14:1) [cytosol]

9. 2-Acyl-sn-glycero-3-phosphoethanolamine (n-C16:0) transporter via facilitated diffusion (periplasm)
   2-Acyl-sn-glycero-3-phosphoethanolamine (n-C16:0) [periplasm] → 2-Acyl-sn-glycero-3-phosphoethanolamine (n-C16:0) [cytosol]

10. 2-Acyl-sn-glycero-3-phosphoethanolamine (n-C16:1) transporter via facilitated diffusion (periplasm)
   2-Acyl-sn-glycero-3-phosphoethanolamine (n-C16:1) [periplasm] → 2-Acyl-sn-glycero-3-phosphoethanolamine (n-C16:1) [cytosol]

11. 2-Acyl-sn-glycero-3-phosphoethanolamine (n-C18:0) transporter via facilitated diffusion (periplasm)
   2-Acyl-sn-glycero-3-phosphoethanolamine (n-C18:0) [periplasm] → 2-Acyl-sn-glycero-3-phosphoethanolamine (n-C18:0) [cytosol]

12. 2-Acyl-sn-glycero-3-phosphoethanolamine (n-C18:1) transporter via facilitated diffusion (periplasm)
   2-Acyl-sn-glycero-3-phosphoethanolamine (n-C18:1) [periplasm] → 2-Acyl-sn-glycero-3-phosphoethanolamine (n-C18:1) [cytosol]

13. 2-Acyl-sn-glycero-3-phosphoglycerol (n-C12:0) transporter via facilitated diffusion (periplasm)
   2-Acyl-sn-glycero-3-phosphoglycerol (n-C12:0) [periplasm] → 2-Acyl-sn-glycero-3-phosphoglycerol (n-C12:0) [cytosol]

14. 2-Acyl-sn-glycero-3-phosphoglycerol (n-C14:0) transporter via facilitated diffusion (periplasm)
   2-Acyl-sn-glycero-3-phosphoglycerol (n-C14:0) [periplasm] → 2-Acyl-sn-glycero-3-phosphoglycerol (n-C14:0) [cytosol]

15. 2-Acyl-sn-glycero-3-phosphoglycerol (n-C14:1) transporter via facilitated diffusion (periplasm)
   2-Acyl-sn-glycero-3-phosphoglycerol (n-C14:1) [periplasm] → 2-Acyl-sn-glycero-3-phosphoglycerol (n-C14:1) [cytosol]

16. 2-Acyl-sn-glycero-3-phosphoglycerol (n-C16:0) transporter via facilitated diffusion (periplasm)
   2-Acyl-sn-glycero-3-phosphoglycerol (n-C16:0) [periplasm] → 2-Acyl-sn-glycero-3-phosphoglycerol (n-C16:0) [cytosol]

17. 2-Acyl-sn-glycero-3-phosphoglycerol (n-C16:1) transporter via facilitated diffusion (periplasm)
   2-Acyl-sn-glycero-3-phosphoglycerol (n-C16:1) [periplasm] → 2-Acyl-sn-glycero-3-phosphoglycerol (n-C16:1) [cytosol]

18. 2-Acyl-sn-glycero-3-phosphoglycerol (n-C18:0) transporter via facilitated diffusion (periplasm)
   2-Acyl-sn-glycero-3-phosphoglycerol (n-C18:0) [periplasm] → 2-Acyl-sn-glycero-3-phosphoglycerol (n-C18:0) [cytosol]

19. 2-Acyl-sn-glycero-3-phosphoglycerol (n-C18:1) transporter via facilitated diffusion (periplasm)
   2-Acyl-sn-glycero-3-phosphoglycerol (n-C18:1) [periplasm] → 2-Acyl-sn-glycero-3-phosphoglycerol (n-C18:1) [cytosol]

20. 4 hydroxyphenylacetate transport in via proton symport periplasm
   H+ [periplasm] + 4-Hydroxyphenylacetate [periplasm] → H+ [cytosol] + 4-Hydroxyphenylacetate [cytosol]
   Genes: WP_072787834.1

21. 4-aminobutyrate transport in via proton symport (periplasm)
   4-Aminobutanoate [periplasm] + H+ [periplasm] → 4-Aminobutanoate [cytosol] + H+ [cytosol]
   Genes: WP_072791898.1

22. L-arabinose transport via proton symport (periplasm)
   L-Arabinose [periplasm] + H+ [periplasm] ⇌ L-Arabinose [cytosol] + H+ [cytosol]
   Genes: WP_084660173.1

23. Arsenite efflux via ATP hydrolysis (periplasm), EC 3.6.3.16
   Arsenite [cytosol] + ATP [cytosol] + H2O [cytosol] → ADP [cytosol] + H+ [cytosol] + Phosphate [cytosol] + Arsenite [periplasm]
   Genes: WP_072792416.1

24. Arsenate reversible transport via symport (periplasm)
   H+ [periplasm] + Arsenate [periplasm] ⇌ Arsenate [cytosol] + H+ [cytosol]

25. Catechol transport via diffusion   periplasm
   Catechol [periplasm] ⇌ Catechol [cytosol]

26. CO2 transporter via diffusion (periplasm)
   CO2 [periplasm] ⇌ CO2 [cytosol]
   Genes: none (spontaneous)

27. D-alanine transport in via proton symport (periplasm)
   D-Alanine [periplasm] + H+ [periplasm] → D-Alanine [cytosol] + H+ [cytosol]

28. D-arabinose transport via proton symport (periplasm)
   H+ [periplasm] + D Arabinose [periplasm] → H+ [cytosol] + D Arabinose [cytosol]
   Genes: WP_084660173.1

29. Ethanol reversible transport via diffusion (periplasm)
   Ethanol [periplasm] ⇌ Ethanol [cytosol]
   Genes: none (spontaneous)

30. Fatty-acid--CoA ligase (isovalerate transport via vectoral Co-A coupling)
   ATP [cytosol] + CoA [cytosol] + H+ [periplasm] + 3-Methylbutanoic acid [periplasm] → AMP [cytosol] + H+ [cytosol] + Diphosphate [cytosol] + Isovaleryl-CoA [cytosol]

31. Iron (II) transport via ABC system (GTP) (periplasm)
   GTP [cytosol] + H2O [cytosol] + Fe2+ [periplasm] → Fe2+ [cytosol] + GDP [cytosol] + H+ [cytosol] + Phosphate [cytosol]
   Genes: WP_072790912.1

32. Iron (III) transport via ABC system (GTP) (periplasm)
   GTP [cytosol] + H2O [cytosol] + Fe3+ [periplasm] → Fe3+ [cytosol] + GDP [cytosol] + H+ [cytosol] + Phosphate [cytosol]
   Genes: WP_072790912.1

33. Formamide transport
   Formamide [cytosol] ⇌ Formamide [periplasm]

34. Fructose transport via PEP:Pyr PTS (f6p generating) (periplasm)
   Phosphoenolpyruvate [cytosol] + D-Fructose [periplasm] → D-Fructose 6-phosphate [cytosol] + Pyruvate [cytosol]

35. D-glucuronate transport via proton symport, reversible (periplasm)
   D-Glucuronate [periplasm] + H+ [periplasm] ⇌ D-Glucuronate [cytosol] + H+ [cytosol]

36. H2O transport via diffusion (periplasm)
   H2O [periplasm] ⇌ H2O [cytosol]
   Genes: none (spontaneous)

37. Hexanoate transport via proton symport, reversible (periplasm)
   H+ [periplasm] + Hexanoate (n-C6:0) [periplasm] ⇌ H+ [cytosol] + Hexanoate (n-C6:0) [cytosol]

38. Melibiose transport in via antiport (periplasm)
   Melibiose [cytosol] + H+ [periplasm] → H+ [cytosol] + Melibiose [periplasm]

39. Methanol reversible transport via diffusion (periplasm)
   Methanol [periplasm] ⇌ Methanol [cytosol]
   Genes: none (spontaneous)

40. Phosphatidate transport via ABC system (n-C12:0, periplasm)
   ATP [cytosol] + H2O [cytosol] + 1,2-didodecanoyl-sn-glycerol 3-phosphate [cytosol] → ADP [cytosol] + H+ [cytosol] + Phosphate [cytosol] + 1,2-didodecanoyl-sn-glycerol 3-phosphate [periplasm]
   Genes: WP_072791458.1

41. Phosphatidate transport via ABC system (n-C14:0, periplasm)
   ATP [cytosol] + H2O [cytosol] + 1,2-ditetradecanoyl-sn-glycerol 3-phosphate [cytosol] → ADP [cytosol] + H+ [cytosol] + Phosphate [cytosol] + 1,2-ditetradecanoyl-sn-glycerol 3-phosphate [periplasm]
   Genes: WP_072791458.1

42. Phosphatidate transport via ABC system (n-C16:1, periplasm)
   ATP [cytosol] + H2O [cytosol] + 1,2-dihexadec-9-enoyl-sn-glycerol 3-phosphate [cytosol] → ADP [cytosol] + H+ [cytosol] + Phosphate [cytosol] + 1,2-dihexadec-9-enoyl-sn-glycerol 3-phosphate [periplasm]
   Genes: WP_072791458.1

43. Phosphatidate transport via ABC system (n-C18:0, periplasm)
   ATP [cytosol] + H2O [cytosol] + 1,2-dioctadecanoyl-sn-glycerol 3-phosphate [cytosol] → ADP [cytosol] + H+ [cytosol] + Phosphate [cytosol] + 1,2-dioctadecanoyl-sn-glycerol 3-phosphate [periplasm]
   Genes: WP_072791458.1

44. Phosphatidate transport via ABC system (n-C18:1, periplasm)
   ATP [cytosol] + H2O [cytosol] + 1,2-dioctadec-11-enoyl-sn-glycerol 3-phosphate [cytosol] → ADP [cytosol] + H+ [cytosol] + Phosphate [cytosol] + 1,2-dioctadec-11-enoyl-sn-glycerol 3-phosphate [periplasm]
   Genes: WP_072791458.1

45. Phenylacetic acid transport via sodium symport MSF
   Sodium [periplasm] + Phenylacetic acid [periplasm] ⇌ Sodium [cytosol] + Phenylacetic acid [cytosol]

46. Phosphatidylethanolamine transport via ABC system (n-C12:0, periplasm)
   ATP [cytosol] + H2O [cytosol] + Phosphatidylethanolamine (didodecanoyl, n-C12:0) [cytosol] → ADP [cytosol] + H+ [cytosol] + Phosphate [cytosol] + Phosphatidylethanolamine (didodecanoyl, n-C12:0) [periplasm]
   Genes: WP_072791458.1

47. Phosphatidylethanolamine transport via ABC system (n-C14:0, periplasm)
   ATP [cytosol] + H2O [cytosol] + Phosphatidylethanolamine (ditetradecanoyl, n-C14:0) [cytosol] → ADP [cytosol] + H+ [cytosol] + Phosphate [cytosol] + Phosphatidylethanolamine (ditetradecanoyl, n-C14:0) [periplasm]
   Genes: WP_072791458.1

48. Phosphatidylethanolamine transport via ABC system (n-C14:1, periplasm)
   ATP [cytosol] + H2O [cytosol] + Phosphatidylethanolamine (ditetradec-7-enoyl, n-C14:1) [cytosol] → ADP [cytosol] + H+ [cytosol] + Phosphate [cytosol] + Phosphatidylethanolamine (ditetradec-7-enoyl, n-C14:1) [periplasm]
   Genes: WP_072791458.1

49. Phosphatidylethanolamine transport via ABC system (n-C16:0, periplasm)
   ATP [cytosol] + H2O [cytosol] + Phosphatidylethanolamine (dihexadecanoyl, n-C16:0) [cytosol] → ADP [cytosol] + H+ [cytosol] + Phosphate [cytosol] + Phosphatidylethanolamine (dihexadecanoyl, n-C16:0) [periplasm]
   Genes: WP_072791458.1

50. Phosphatidylethanolamine transport via ABC system (n-C16:1, periplasm)
   ATP [cytosol] + H2O [cytosol] + Phosphatidylethanolamine (dihexadec-9enoyl, n-C16:1) [cytosol] → ADP [cytosol] + H+ [cytosol] + Phosphate [cytosol] + Phosphatidylethanolamine (dihexadec-9enoyl, n-C16:1) [periplasm]
   Genes: WP_072791458.1

51. Phosphatidylethanolamine transport via ABC system (n-C18:0, periplasm)
   ATP [cytosol] + H2O [cytosol] + Phosphatidylethanolamine (dioctadecanoyl, n-C18:0) [cytosol] → ADP [cytosol] + H+ [cytosol] + Phosphate [cytosol] + Phosphatidylethanolamine (dioctadecanoyl, n-C18:0) [periplasm]
   Genes: WP_072791458.1

52. Phosphatidylethanolamine transport via ABC system (n-C18:1, periplasm)
   ATP [cytosol] + H2O [cytosol] + Phosphatidylethanolamine (dioctadec-11-enoyl, n-C18:1) [cytosol] → ADP [cytosol] + H+ [cytosol] + Phosphate [cytosol] + Phosphatidylethanolamine (dioctadec-11-enoyl, n-C18:1) [periplasm]
   Genes: WP_072791458.1

53. Phosphatidylglycerol transport via ABC system (n-C12:0, periplasm)
   ATP [cytosol] + H2O [cytosol] + Phosphatidylglycerol (didodecanoyl, n-C12:0) [cytosol] → ADP [cytosol] + H+ [cytosol] + Phosphate [cytosol] + Phosphatidylglycerol (didodecanoyl, n-C12:0) [periplasm]
   Genes: WP_072791458.1

54. Phosphatidylglycerol transport via ABC system (n-C14:0, periplasm)
   ATP [cytosol] + H2O [cytosol] + Phosphatidylglycerol (ditetradecanoyl, n-C14:0) [cytosol] → ADP [cytosol] + H+ [cytosol] + Phosphate [cytosol] + Phosphatidylglycerol (ditetradecanoyl, n-C14:0) [periplasm]
   Genes: WP_072791458.1

55. Phosphatidylglycerol transport via ABC system (n-C14:1, periplasm)
   ATP [cytosol] + H2O [cytosol] + Phosphatidylglycerol (ditetradec-7-enoyl, n-C14:1) [cytosol] → ADP [cytosol] + H+ [cytosol] + Phosphate [cytosol] + Phosphatidylglycerol (ditetradec-7-enoyl, n-C14:1) [periplasm]
   Genes: WP_072791458.1

56. Phosphatidylglycerol transport via ABC system (n-C16:0, periplasm)
   ATP [cytosol] + H2O [cytosol] + Phosphatidylglycerol (dihexadecanoyl, n-C16:0) [cytosol] → ADP [cytosol] + H+ [cytosol] + Phosphate [cytosol] + Phosphatidylglycerol (dihexadecanoyl, n-C16:0) [periplasm]
   Genes: WP_072791458.1

57. Phosphatidylglycerol transport via ABC system (n-C16:1, periplasm)
   ATP [cytosol] + H2O [cytosol] + Phosphatidylglycerol (dihexadec-9-enoyl, n-C16:1) [cytosol] → ADP [cytosol] + H+ [cytosol] + Phosphate [cytosol] + Phosphatidylglycerol (dihexadec-9-enoyl, n-C16:1) [periplasm]
   Genes: WP_072791458.1

58. Phosphatidylglycerol transport via ABC system (n-C18:0, periplasm)
   ATP [cytosol] + H2O [cytosol] + Phosphatidylglycerol (dioctadecanoyl, n-C18:0) [cytosol] → ADP [cytosol] + H+ [cytosol] + Phosphate [cytosol] + Phosphatidylglycerol (dioctadecanoyl, n-C18:0) [periplasm]
   Genes: WP_072791458.1

59. Phosphatidylglycerol transport via ABC system (n-C18:1, periplasm)
   ATP [cytosol] + H2O [cytosol] + Phosphatidylglycerol (dioctadec-11-enoyl, n-C18:1) [cytosol] → ADP [cytosol] + H+ [cytosol] + Phosphate [cytosol] + Phosphatidylglycerol (dioctadec-11-enoyl, n-C18:1) [periplasm]
   Genes: WP_072791458.1

60. Phosphatidylglycerophosphate transport via ABC system (n-C12:0, periplasm)
   ATP [cytosol] + H2O [cytosol] + Phosphatidylglycerophosphate (didodecanoyl, n-C12:0) [cytosol] → ADP [cytosol] + H+ [cytosol] + Phosphate [cytosol] + Phosphatidylglycerophosphate (didodecanoyl, n-C12:0) [periplasm]
   Genes: WP_072791458.1

61. Phosphatidylglycerophosphate transport via ABC system (n-C14:0, periplasm)
   ATP [cytosol] + H2O [cytosol] + Phosphatidylglycerophosphate (ditetradecanoyl, n-C14:0) [cytosol] → ADP [cytosol] + H+ [cytosol] + Phosphate [cytosol] + Phosphatidylglycerophosphate (ditetradecanoyl, n-C14:0) [periplasm]
   Genes: WP_072791458.1

62. Phosphatidylglycerophosphate transport via ABC system (n-C14:1, periplasm)
   ATP [cytosol] + H2O [cytosol] + Phosphatidylglycerophosphate (ditetradec-7-enoyl, n-C14:1) [cytosol] → ADP [cytosol] + H+ [cytosol] + Phosphate [cytosol] + Phosphatidylglycerophosphate (ditetradec-7-enoyl, n-C14:1) [periplasm]
   Genes: WP_072791458.1

63. Phosphatidylglycerophosphate transport via ABC system (n-C16:0, periplasm)
   ATP [cytosol] + H2O [cytosol] + Phosphatidylglycerophosphate (dihexadecanoyl, n-C16:0) [cytosol] → ADP [cytosol] + H+ [cytosol] + Phosphate [cytosol] + Phosphatidylglycerophosphate (dihexadecanoyl, n-C16:0) [periplasm]
   Genes: WP_072791458.1

64. Phosphatidylglycerophosphate transport via ABC system (n-C16:1, periplasm)
   ATP [cytosol] + H2O [cytosol] + Phosphatidylglycerophosphate (dihexadec-9-enoyl, n-C16:1) [cytosol] → ADP [cytosol] + H+ [cytosol] + Phosphate [cytosol] + Phosphatidylglycerophosphate (dihexadec-9-enoyl, n-C16:1) [periplasm]
   Genes: WP_072791458.1

65. Phosphatidylglycerophosphate transport via ABC system (n-C18:0, periplasm)
   ATP [cytosol] + H2O [cytosol] + Phosphatidylglycerophosphate (dioctadecanoyl, n-C18:0) [cytosol] → ADP [cytosol] + H+ [cytosol] + Phosphate [cytosol] + Phosphatidylglycerophosphate (dioctadecanoyl, n-C18:0) [periplasm]
   Genes: WP_072791458.1

66. Phosphatidylglycerophosphate transport via ABC system (n-C18:1, periplasm)
   ATP [cytosol] + H2O [cytosol] + Phosphatidylglycerophosphate (dioctadec-11-enoyl, n-C18:1) [cytosol] → ADP [cytosol] + H+ [cytosol] + Phosphate [cytosol] + Phosphatidylglycerophosphate (dioctadec-11-enoyl, n-C18:1) [periplasm]
   Genes: WP_072791458.1

67. Na+/Propionate symporter (periplasm)
   Sodium [periplasm] + Propionate (n-C3:0) [periplasm] → Sodium [cytosol] + Propionate (n-C3:0) [cytosol]

68. Putrescine transport in via proton symport
   H+ [periplasm] + Putrescine [periplasm] → H+ [cytosol] + Putrescine [cytosol]
   Genes: WP_084660185.1 or WP_084660354.1

69. Salmochelin S4 transport via ABC system periplasm
   ATP [cytosol] + H2O [cytosol] + Salmochelin-S4 [cytosol] → ADP [cytosol] + H+ [cytosol] + Phosphate [cytosol] + Salmochelin-S4 [periplasm]
   Genes: WP_084660460.1

70. UHBZ1t LPAREN pp RPAREN
   H+ [periplasm] + 4-Hydroxybenzoate [periplasm] ⇌ 4-Hydroxybenzoate [cytosol] + H+ [cytosol]

71. L-cysteine export via ABC system (cytoplasm to periplasm), EC 3.6.3.21
   ATP [cytosol] + L-Cysteine [cytosol] + H2O [cytosol] → ADP [cytosol] + H+ [cytosol] + Phosphate [cytosol] + L-Cysteine [periplasm]
   Genes: WP_072790719.1 and WP_072790722.1

72. L-cysteine uptake via ABC system (periplasm), EC 3.6.3.21
   ATP [cytosol] + H2O [cytosol] + L-Cysteine [periplasm] → ADP [cytosol] + L-Cysteine [cytosol] + H+ [cytosol] + Phosphate [cytosol]

73. L-cysteine export via facilitated transport
   L-Cysteine [cytosol] → L-Cysteine [periplasm]
   Genes: WP_072790813.1

74. Glutathione export via ABC system (cytoplasm to periplasm)
   ATP [cytosol] + Reduced glutathione [cytosol] + H2O [cytosol] → ADP [cytosol] + H+ [cytosol] + Phosphate [cytosol] + Reduced glutathione [periplasm]
   Genes: WP_072790719.1 and WP_072790722.1

75. Reduced glutathione via ABC system (periplasm)
   ATP [cytosol] + H2O [cytosol] + Reduced glutathione [periplasm] → ADP [cytosol] + Reduced glutathione [cytosol] + H+ [cytosol] + Phosphate [cytosol]
   Genes: (WP_072789128.1 and WP_072791955.1 and WP_072792275.1 and WP_072792277.1) or (WP_072791955.1 and WP_072791961.1 and WP_072792275.1 and WP_072792277.1) or (WP_072791955.1 and WP_072792275.1 and WP_072792277.1 and WP_084660372.1) or (WP_072791961.1 and WP_072792275.1 and WP_072792277.1 and WP_084660436.1)

Genes: WP_072787834.1, WP_072791898.1, WP_084660173.1, WP_072792416.1, WP_072790719.1, WP_072790722.1, WP_072790813.1, WP_072790912.1, WP_072789128.1, WP_072791955.1, WP_072792275.1, WP_072792277.1, WP_072791961.1, WP_084660372.1, WP_084660436.1, WP_072791458.1, WP_084660185.1, WP_084660354.1, WP_084660460.1